One subsystem of EMBL GEMs Roseovarius nubinhibens ISM, a genome-scale metabolic model of Roseovarius nubinhibens ISM: 20 reactions and 24 genes.
The model file names no subsystems; reactions are grouped by the subsystem or pathway that their identifiers have in BiGG, VMH, KEGG or MetaCyc, so a group may be only a fragment of its pathway.

- D-Erythrose 4-phosphate + H2O + Phosphoenolpyruvate → 2-Dehydro-3-deoxy-D-arabino-heptonate 7-phosphate + Phosphate in the cytosol. 3-deoxy-D-arabino-heptulosonate 7-phosphate synthetase (EC 2.5.1.54), encoded by WP_009815120.1.
- 2-Dehydro-3-deoxy-D-arabino-heptonate 7-phosphate → 3-Dehydroquinate + Phosphate in the cytosol. 3-dehydroquinate synthase (EC 4.2.3.4), encoded by WP_009814930.1.
- 3-Dehydroquinate → 3-Dehydroshikimate + H2O in the cytosol. 3-dehydroquinate dehydratase, irreversible (EC 4.2.1.10), encoded by WP_040618606.1.
- 3-Dehydroshikimate + H+ + NADPH ⇌ NADP+ + Shikimate in the cytosol. Shikimate dehydrogenase (EC 1.1.1.282), encoded by WP_009813376.1.
- ATP + Shikimate → ADP + H+ + Shikimate 5-phosphate in the cytosol. Shikimate kinase (EC 2.7.1.71), encoded by WP_009814929.1.
- Phosphoenolpyruvate + Shikimate 5-phosphate ⇌ 5-O-(1-Carboxyvinyl)-3-phosphoshikimate + Phosphate in the cytosol. 3-phosphoshikimate 1-carboxyvinyltransferase (EC 2.5.1.19), encoded by WP_009812526.1 or WP_040617970.1.
- 5-O-(1-Carboxyvinyl)-3-phosphoshikimate → Chorismate + Phosphate in the cytosol. Chorismate synthase (EC 4.2.3.5), encoded by WP_009813296.1.
- Chorismate + L-Glutamine → Anthranilate + L-Glutamate + H+ + Pyruvate in the cytosol. Anthranilate synthase (EC 4.1.3.27), encoded by WP_009814970.1 and WP_040618589.1.
- Anthranilate + 5-Phospho-alpha-D-ribose 1-diphosphate → Diphosphate + N-(5-Phospho-D-ribosyl)anthranilate in the cytosol. Anthranilate phosphoribosyltransferase (EC 2.4.2.18), encoded by WP_009814966.1.
- N-(5-Phospho-D-ribosyl)anthranilate → 1-(2-Carboxyphenylamino)-1-deoxy-D-ribulose 5-phosphate in the cytosol. Phosphoribosylanthranilate isomerase (irreversible) (EC 5.3.1.24), encoded by WP_009814786.1.
- 1-(2-Carboxyphenylamino)-1-deoxy-D-ribulose 5-phosphate + H+ → C'-(3-Indolyl)-glycerol 3-phosphate + CO2 + H2O in the cytosol. Indole-3-glycerol-phosphate synthase (EC 4.1.1.48), encoded by WP_009814965.1.
- C'-(3-Indolyl)-glycerol 3-phosphate + L-Serine → Glyceraldehyde 3-phosphate + H2O + L-Tryptophan in the cytosol. Tryptophan synthase (indoleglycerol phosphate) (EC 4.2.1.20), encoded by WP_040618092.1 and WP_040618281.1.
- C'-(3-Indolyl)-glycerol 3-phosphate → Glyceraldehyde 3-phosphate + Indole in the cytosol. Tryptophan synthase (indoleglycerol phosphate) (EC 4.2.1.20), encoded by WP_040618281.1.
- Indole + L-Serine → H2O + L-Tryptophan in the cytosol. Tryptophan synthase (indole) (EC 4.2.1.20), encoded by WP_040618092.1.
- 2-Oxoglutarate + L-Phenylalanine ⇌ L-Glutamate + Phenylpyruvate in the cytosol. Phenylalanine transaminase (EC 2.6.1.9), encoded by WP_009812525.1 or WP_009813606.1 or WP_009813774.1 or WP_009814001.1 or WP_009814160.1 or WP_009814488.1 or WP_009814636.1 or WP_009814972.1.
- 2-Oxoglutarate + L-Tyrosine ⇌ 3-(4-Hydroxyphenyl)pyruvate + L-Glutamate in the cytosol. Tyrosine transaminase (EC 2.6.1.1, 2.6.1.5, 2.6.1.57), encoded by WP_009812525.1 or WP_009813774.1 or WP_009814488.1 or WP_009814636.1 or WP_009814972.1.
- Chorismate → Prephenate in the cytosol. Chorismate mutase (EC 5.4.99.5), no gene assigned.
- NAD+ + Prephenate → 3-(4-Hydroxyphenyl)pyruvate + CO2 + NADH in the cytosol. Prephenate dehydrogenase (EC 1.3.1.12), encoded by WP_009812526.1.
- H+ + Prephenate → CO2 + H2O + Phenylpyruvate in the cytosol. Prephenate dehydratase (EC 4.2.1.91), encoded by WP_009813898.1.
- H+ + Indolepyruvate ⇌ CO2 + Indole 3 acetaldehyde in the cytosol. Indole 3 pyruvate decarboxylase (EC 4.1.1.74), no gene assigned.

Subsystem: Tyrosine, Tryptophan, and Phenylalanine Metabolism